A KEGG organism pathway
Organism: Thermococcus kodakarensis (Prokaryotes > Archaea > Methanobacteriota > Thermococcus)
Genes are placed on KEGG's reference pathway by orthology. The organism may not use every step.

## Reaction sequence 1 (genes listed for only part of it)
1) 5-Phospho-alpha-D-ribose 1-diphosphate <=> 1-(5-Phospho-D-ribosyl)-ATP. 1-(5-Phospho-D-ribosyl)-ATP + Diphosphate <=> ATP + 5-Phospho-alpha-D-ribose 1-diphosphate (R01071, EC 2.4.2.17). Catalysed by ATP phosphoribosyltransferase: TK0243; ATP phosphoribosyltransferase regulatory subunit: TK0242.
2) 1-(5-Phospho-D-ribosyl)-ATP => Phosphoribosyl-AMP. 1-(5-Phospho-D-ribosyl)-ATP + H2O <=> Phosphoribosyl-AMP + Diphosphate (R04035, EC 3.6.1.31). Catalysed by phosphoribosyl-AMP cyclohydrolase / phosphoribosyl-ATP pyrophosphohydrolase: TK0249.
3) Phosphoribosyl-AMP => 5-(5-Phospho-D-ribosylaminoformimino)-1-(5-phosphoribosyl)-imidazole-4-carboxamide. Phosphoribosyl-AMP + H2O <=> 5-(5-Phospho-D-ribosylaminoformimino)-1-(5-phosphoribosyl)-imidazole-4-carboxamide (R04037, EC 3.5.4.19). Catalysed by phosphoribosyl-AMP cyclohydrolase / phosphoribosyl-ATP pyrophosphohydrolase: TK0249.
4) 5-(5-Phospho-D-ribosylaminoformimino)-1-(5-phosphoribosyl)-imidazole-4-carboxamide <=> N-(5'-Phospho-D-1'-ribulosylformimino)-5-amino-1-(5''-phospho-D-ribosyl)-4-imidazolecarboxamide (R04640, EC 5.3.1.16). Catalysed by phosphoribosylformimino-5-aminoimidazole carboxamide ribotide isomerase: TK0247.
5) N-(5'-Phospho-D-1'-ribulosylformimino)-5-amino-1-(5''-phospho-D-ribosyl)-4-imidazolecarboxamide => D-erythro-1-(Imidazol-4-yl)glycerol 3-phosphate. N-(5'-Phospho-D-1'-ribulosylformimino)-5-amino-1-(5''-phospho-D-ribosyl)-4-imidazolecarboxamide + L-Glutamine <=> D-erythro-1-(Imidazol-4-yl)glycerol 3-phosphate + 1-(5'-Phosphoribosyl)-5-amino-4-imidazolecarboxamide + L-Glutamate (R04558, EC 4.3.2.10). Catalysed by imidazole glycerol-phosphate synthase subunit HisF: TK0248; imidazole glycerol-phosphate synthase subunit HisH: TK0246.
6) D-erythro-1-(Imidazol-4-yl)glycerol 3-phosphate => 3-(Imidazol-4-yl)-2-oxopropyl phosphate. D-erythro-1-(Imidazol-4-yl)glycerol 3-phosphate <=> 3-(Imidazol-4-yl)-2-oxopropyl phosphate + H2O (R03457, EC 4.2.1.19). Catalysed by imidazoleglycerol-phosphate dehydratase: TK0245.
7) 3-(Imidazol-4-yl)-2-oxopropyl phosphate <=> L-Histidinol phosphate. L-Histidinol phosphate + 2-Oxoglutarate <=> 3-(Imidazol-4-yl)-2-oxopropyl phosphate + L-Glutamate (R03243, EC 2.6.1.9). Catalysed by histidinol-phosphate aminotransferase: TK0250, TK0864.
8) L-Histidinol phosphate => L-Histidinol. Reaction R03013. No gene is listed for this step.
9) L-Histidinol => L-Histidinal. L-Histidinol + NAD+ <=> L-Histidinal + NADH + H+ (R03012, EC 1.1.1.23). Catalysed by histidinol dehydrogenase: TK0244.
10) L-Histidinal => L-Histidine. L-Histidinal + H2O + NAD+ <=> L-Histidine + NADH + H+ (R01163, EC 1.1.1.23). Catalysed by histidinol dehydrogenase: TK0244.

Name of this pathway: Histidine metabolism - Thermococcus kodakarensis
KEGG pathway tko00340
Class: Metabolism > Amino acid metabolism
